# Alanine, aspartate and glutamate metabolism - Phaseolus vulgaris (common bean)
KEGG pathway pvu00250
Organism: Phaseolus vulgaris (common bean) (Eukaryotes > Plants > Eudicots > Pea family)
Derived from the reference map by orthology, which does not show that the pathway is active here.
Class: Metabolism > Amino acid metabolism

GABA (gamma-Aminobutyrate) shunt (module M00027, complete in this genome)
1) L-Glutamate => 4-Aminobutanoate. L-Glutamate <=> 4-Aminobutanoate + CO2 (R00261, EC 4.1.1.15). Catalysed by glutamate decarboxylase: 137811659, 137811660, 137811661, 137824287, GAD2 (137831656), 137837881, 137837884.
2) 4-Aminobutanoate <=> Succinate semialdehyde. 4-Aminobutanoate + Pyruvate <=> Succinate semialdehyde + L-Alanine (R10178, EC 2.6.1.96). Catalysed by 4-aminobutyrate---pyruvate transaminase: POP2 (137822470).
3) Succinate semialdehyde => Succinate. Succinate semialdehyde + NAD+ + H2O <=> Succinate + NADH + H+ (R00713, EC 1.2.1.24). Catalysed by succinate-semialdehyde dehydrogenase, mitochondrial: ALDH5F1 (137834974).

Further reactions
- L-Glutamate <=> Ammonia + 2-Oxoglutarate. L-Glutamate + NAD+ + H2O <=> 2-Oxoglutarate + Ammonia + NADH + H+ (R00243, EC 1.4.1.3). Catalysed by glutamate dehydrogenase (NAD(P)+): 137808126, 137813855, 137837390.
- L-Glutamine + 2-Oxoglutarate => L-Glutamate. 2 L-Glutamate + NAD+ <=> L-Glutamine + 2-Oxoglutarate + NADH + H+ (R00093, EC 1.4.1.14). Catalysed by glutamate synthase (NADH): 137813561, GLT1 (137822651).
- L-Glutamate <=> Ammonia + 2-Oxoglutarate. L-Glutamate + NADP+ + H2O <=> 2-Oxoglutarate + Ammonia + NADPH + H+ (R00248, EC 1.4.1.3, 1.4.1.4). Catalysed by glutamate dehydrogenase (NAD(P)+): 137808126, 137813855, 137837390; glutamate dehydrogenase (NADP+): 137818266, 137818496.
- L-Glutamate => L-Glutamine. ATP + L-Glutamate + Ammonia <=> ADP + Orthophosphate + L-Glutamine (R00253, EC 6.3.1.2). Catalysed by glutamine synthetase: 137814954, 137825898, 137826377, GS2 (137832298), 137837919.
- L-Glutamine => Ammonia + L-Glutamate. L-Glutamine + H2O <=> L-Glutamate + Ammonia (R00256, EC 6.3.5.5). Catalysed by carbamoyl-phosphate synthase large subunit: CARB (137835758); carbamoyl-phosphate synthase small subunit: CARA (137820091).
- L-Glutamine => Carbamoyl phosphate. 2 ATP + L-Glutamine + HCO3- + H2O <=> 2 ADP + Orthophosphate + L-Glutamate + Carbamoyl phosphate (R00575, EC 6.3.5.5). Catalysed by carbamoyl-phosphate synthase large subunit: CARB; carbamoyl-phosphate synthase small subunit: CARA.
- 2-Oxoglutaramate => 2-Oxoglutarate. 2-Oxoglutaramate + H2O <=> 2-Oxoglutarate + Ammonia (R00269, EC 3.5.1.3). Catalysed by omega-amidase: 137820595.
- L-Glutamine => D-Glucosamine 6-phosphate. L-Glutamine + D-Fructose 6-phosphate <=> L-Glutamate + D-Glucosamine 6-phosphate (R00768, EC 2.6.1.16). Catalysed by glutamine---fructose-6-phosphate transaminase (isomerizing): GFAT (137825542).
- L-Glutamine => 5-Phosphoribosylamine. 5-Phosphoribosylamine + Diphosphate + L-Glutamate <=> L-Glutamine + 5-Phospho-alpha-D-ribose 1-diphosphate + H2O (R01072, EC 2.4.2.14). Catalysed by amidophosphoribosyltransferase: 137815885, ASE2 (137820047), 137830970.
- (S)-1-Pyrroline-5-carboxylate <=> L-Glutamate. (S)-1-Pyrroline-5-carboxylate + NAD+ + 2 H2O <=> L-Glutamate + NADH + H+ (R00707, EC 1.2.1.88). Catalysed by 1-pyrroline-5-carboxylate dehydrogenase: ALDH12A1 (137807786).
- (S)-1-Pyrroline-5-carboxylate <=> L-Glutamate. (S)-1-Pyrroline-5-carboxylate + NADP+ + 2 H2O <=> L-Glutamate + NADPH + H+ (R00708, EC 1.2.1.88). Catalysed by 1-pyrroline-5-carboxylate dehydrogenase: ALDH12A1.
- L-Alanine <=> Pyruvate. L-Alanine + 2-Oxoglutarate <=> Pyruvate + L-Glutamate (R00258, EC 2.6.1.2). Catalysed by alanine transaminase: 137818154; glutamate--glyoxylate aminotransferase: AOAT2 (137811350).
- L-Alanine => Pyruvate. L-Alanine + Glyoxylate <=> Pyruvate + Glycine (R00369, EC 2.6.1.44). Catalysed by alanine-glyoxylate transaminase / (R)-3-amino-2-methylpropionate-pyruvate transaminase: AGT2 (137812397), 137818237, 137825992; alanine-glyoxylate transaminase / serine-glyoxylate transaminase / serine-pyruvate transaminase: AGT (137831096); glutamate--glyoxylate aminotransferase: AOAT2.
- 2-Oxosuccinamate => Oxaloacetate. 2-Oxosuccinamate + H2O <=> Oxaloacetate + Ammonia (R00348, EC 3.5.1.3). Catalysed by omega-amidase: 137820595.
- L-Aspartate <=> Oxaloacetate. L-Aspartate + 2-Oxoglutarate <=> Oxaloacetate + L-Glutamate (R00355, EC 2.6.1.1). Catalysed by aspartate aminotransferase, chloroplastic: ASP5 (137813285); aspartate aminotransferase, cytoplasmic: ASP3 (137820722); aspartate aminotransferase, mitochondrial: 137818659, ASP1 (137821299), 137831423.
- L-Aspartate => Oxaloacetate. L-Aspartate + H2O + Oxygen <=> Oxaloacetate + Ammonia + Hydrogen peroxide (R00357, EC 1.4.3.16). Catalysed by L-aspartate oxidase: AO (137836744).
- L-Asparagine => L-Aspartate. L-Asparagine + H2O <=> L-Aspartate + Ammonia (R00485, EC 3.5.1.1). Catalysed by L-asparaginase / beta-aspartyl-peptidase: ASPGA1 (137807690), 137816529, 137821333.
- L-Aspartate <=> L-Asparagine. ATP + L-Aspartate + L-Glutamine + H2O <=> AMP + Diphosphate + L-Asparagine + L-Glutamate (R00578, EC 6.3.5.4). Catalysed by asparagine synthase (glutamine-hydrolysing): ASN3 (137815162), 137823716, 137831482.
- L-Aspartate => N6-(1,2-Dicarboxyethyl)-AMP. GTP + IMP + L-Aspartate <=> GDP + Orthophosphate + N6-(1,2-Dicarboxyethyl)-AMP (R01135, EC 6.3.4.4). Catalysed by adenylosuccinate synthase: ADSS (137814078).
- N6-(1,2-Dicarboxyethyl)-AMP => Fumarate. N6-(1,2-Dicarboxyethyl)-AMP <=> Fumarate + AMP (R01083, EC 4.3.2.2). Catalysed by adenylosuccinate lyase: 137823639.
- L-Aspartate => N-Carbamoyl-L-aspartate. Carbamoyl phosphate + L-Aspartate <=> Orthophosphate + N-Carbamoyl-L-aspartate (R01397, EC 2.1.3.2). Catalysed by aspartate carbamoyltransferase catalytic subunit: PYRB (137827270).
- L-Aspartate => N-(L-Arginino)succinate. ATP + L-Citrulline + L-Aspartate <=> AMP + Diphosphate + N-(L-Arginino)succinate (R01954, EC 6.3.4.5). Catalysed by argininosuccinate synthase: 137807957, 137807959.
- N-(L-Arginino)succinate => Fumarate. N-(L-Arginino)succinate <=> Fumarate + L-Arginine (R01086, EC 4.3.2.1). Catalysed by argininosuccinate lyase: 137812714, 137820273.

Compounds on the reference map, across all species
Ammonia; Pyruvate; L-Glutamate; 2-Oxoglutarate; Oxaloacetate; L-Alanine; Succinate; L-Aspartate; L-Glutamine; Fumarate; L-Asparagine; Citrate; Carbamoyl phosphate; Succinate semialdehyde; 4-Aminobutanoate; D-Glucosamine 6-phosphate; D-Aspartate; N-Carbamoyl-L-aspartate; 2-Oxoglutaramate; N-Acetyl-L-aspartate; 2-Oxosuccinamate; 5-Phosphoribosylamine; N-(L-Arginino)succinate; N6-(1,2-Dicarboxyethyl)-AMP; (S)-1-Pyrroline-5-carboxylate; N-Acetylaspartylglutamate; beta-Citryl-L-glutamate; N-Acetylaspartylglutamylglutamate

Modules complete in this genome
- GABA (gamma-Aminobutyrate) shunt (M00027)

Related pathways
- Glycolysis / Gluconeogenesis; Citrate cycle (TCA cycle); Arginine biosynthesis; Purine metabolism; Pyrimidine metabolism; Glycine, serine and threonine metabolism; Monobactam biosynthesis; Lysine biosynthesis; Arginine and proline metabolism; Histidine metabolism; beta-Alanine metabolism; Cyanoamino acid metabolism; D-Amino acid metabolism; Glutathione metabolism; Amino sugar and nucleotide sugar metabolism; Pyruvate metabolism; Glyoxylate and dicarboxylate metabolism; Butanoate metabolism; C5-Branched dibasic acid metabolism; Nicotinate and nicotinamide metabolism; Pantothenate and CoA biosynthesis; Porphyrin metabolism; Nitrogen metabolism
